# Bacterial secretion system - Hydrocurvibacter mobilis
KEGG pathway hmz03070
Organism: Hydrocurvibacter mobilis (Prokaryotes > Bacteria > Campylobacterota > Hydrocurvibacte)
The steps and any description are KEGG's general ones. This genome's genes are matched to them by orthology.
Only part of this genome's gene assignments is listed here.
Class: Environmental Information Processing > Membrane transport

Gram-negative bacteria secrete a wide range of proteins whose functions include biogenesis of organelles, such as pilli and flagella, nutrient acquisition, virulence, and efflux of drugs and other toxins. Six distinct secretion systems have been shown to mediate protein export through the inner and outer membranes of Gram-negative bacteria. These pathways are highly conserved throughout the Gram-negative bacterial species. In Gram-positive bacteria, secreted proteins are commonly translocated across the single membrane by the Sec pathway or the two-arginine (Tat) pathway.

Genes
mshL (WCX87_08170): general secretion pathway protein D [K02453]
secA (WCX87_05780): preprotein translocase subunit SecA [K03070; EC 7.4.2.8]
secE (WCX87_02020): preprotein translocase subunit SecE [K03073]
secF (WCX87_09410): preprotein translocase subunit SecF [K03074]
secG (WCX87_11225): preprotein translocase subunit SecG [K03075]
secY (WCX87_00830): preprotein translocase subunit SecY [K03076]
ffh (WCX87_09520): signal recognition particle subunit SRP54 [K03106; EC 3.6.5.4]
ftsY (WCX87_06975): fused signal recognition particle receptor [K03110]
tatB (WCX87_03190): sec-independent protein translocase protein TatB [K03117]
tatC (WCX87_03185): sec-independent protein translocase protein TatC [K03118]
yajC (WCX87_09420): preprotein translocase subunit YajC [K03210]
yidC (WCX87_03110): YidC/Oxa1 family membrane protein insertase [K03217]
tssM (WCX87_02430): type VI secretion system protein ImpL [K11891]
icmH (WCX87_02425): type VI secretion system protein ImpK [K11892]
tssI (WCX87_02345): type VI secretion system secreted protein VgrG [K11904]
tssI (WCX87_02450): type VI secretion system secreted protein VgrG [K11904]
tssJ (WCX87_02415): type VI secretion system protein VasD [K11906]
tssH (WCX87_02400): type VI secretion system protein VasG [K11907]
